Organism: Clostridium taeniosporum. Proteins placed by automatic annotation (unreviewed entries).

Sub-pathway: UDP-N-acetyl-alpha-D-glucosamine from N-acetyl-alpha-D-glucosamine 1-phosphate
Step 1 of 1: UDP-N-acetylglucosamine diphosphorylase (EC 2.7.7.23); glucosamine-1-phosphate N-acetyltransferase (EC 2.3.1.157). Genes: glmU (BGI42_00630, A0A1D7XG96)
  N-acetyl-alpha-D-glucosamine 1-phosphate + UTP + H(+) = UDP-N-acetyl-alpha-D-glucosamine + diphosphate [RHEA:13509]
  alpha-D-glucosamine 1-phosphate + acetyl-CoA = N-acetyl-alpha-D-glucosamine 1-phosphate + CoA + H(+) [RHEA:13725]

Pathway: UDP-N-acetyl-alpha-D-glucosamine biosynthesis (nucleotide-sugar biosynthesis) in Clostridium taeniosporum.
